One subsystem of EMBL GEMs Bacillus circulans NBRC 13626, a genome-scale metabolic model of Bacillus circulans NBRC 13626: 6 reactions and 3 genes.
The model file names no subsystems; reactions are grouped by the subsystem or pathway that their identifiers have in BiGG, VMH, KEGG or MetaCyc, so a group may be only a fragment of its pathway.

1. Mevalonate kinase  atp, EC 2.7.1.36
   ATP + R Mevalonate → ADP + H+ + R 5 Phosphomevalonate  (cytosol)
   Genes: mvk

2. Phosphomevalonate kinase, EC 2.7.4.2
   ATP + R 5 Phosphomevalonate → ADP + R 5 Diphosphomevalonate  (cytosol)
   Genes: FOC77_RS05960

3. Diphosphomevalonate decarboxylase, EC 4.1.1.33
   ATP + R 5 Diphosphomevalonate → ADP + CO2 + Isopentenyl diphosphate + Phosphate  (cytosol)
   Genes: mvaD

4. Mevalonate kinase  ctp, EC 2.7.1.36
   CTP + R Mevalonate → CDP + H+ + R 5 Phosphomevalonate  (cytosol)
   Genes: mvk

5. Mevalonate kinase  gtp, EC 2.7.1.36
   GTP + R Mevalonate → GDP + H+ + R 5 Phosphomevalonate  (cytosol)
   Genes: mvk

6. Mevalonate kinase  utp, EC 2.7.1.36
   UTP + R Mevalonate → H+ + UDP + R 5 Phosphomevalonate  (cytosol)
   Genes: mvk

Genes: mvaD, mvk, FOC77_RS05960

Subsystem: Sterol Biosynthesis